Organism: Pseudomonas palleroniana. Proteins placed by automatic annotation (unreviewed entries).

Member: glycerol-3-phosphate dehydrogenase [NAD(P)(+)] (EC 1.1.1.94); glycerol-3-phosphate dehydrogenase (NAD(+)) (EC 1.1.1.8). Genes: gpsA (C9383_06355, A0A1H5FSH6)
  sn-glycerol 3-phosphate + NAD(+) = dihydroxyacetone phosphate + NADH + H(+) [RHEA:11092]
  sn-glycerol 3-phosphate + NADP(+) = dihydroxyacetone phosphate + NADPH + H(+) [RHEA:11096]

Pathway: glycerophospholipid metabolism (membrane lipid metabolism) in Pseudomonas palleroniana.
